Hydrogen sulfide biosynthesis in Evansella caseinilytica

Class: Sulfur metabolism. Proteins placed by automatic annotation (unreviewed entries).

Sub-pathway: sulfite from sulfate
Step 1 of 3: sulfate adenylyltransferase (EC 2.7.7.4). Genes: sat (SAMN05421736_109129, A0A1H3RYC2)
  sulfate + ATP + H(+) = adenosine 5'-phosphosulfate + diphosphate [RHEA:18133]
Step 2 of 3: adenylyl-sulfate kinase (EC 2.7.1.25). Genes: cysC (SAMN05421736_109128, A0A1H3RY98)
  adenosine 5'-phosphosulfate + ATP = 3'-phosphoadenylyl sulfate + ADP + H(+) [RHEA:24152]
